Organism: Medicago truncatula
Source: MapMan bin assignment (PLAZA 5.0)

Genes assigned to this bin (2):
- Medtr3g101630
- Medtr8g081030

MapMan bin: Protein translocation > chloroplast > inner envelope TIC translocation system > regulatory factor (Tic22)
Identifier: 23.1.3.6
Parent bin: Protein translocation > chloroplast > inner envelope TIC translocation system
